Fatty acid biosynthesis - Bacteroides faecis
KEGG pathway bfe00061
Organism: Bacteroides faecis (Prokaryotes > Bacteria > Bacteroidota > Bacteroides)
Derived from the reference map by orthology, which does not show that the pathway is active here.
Only part of this genome's gene assignments is listed here.
Class: Metabolism > Lipid metabolism

Fatty acid biosynthesis, elongation (module M00083, complete in this genome)
1) Acetyl-[acyl-carrier protein] + Malonyl-[acyl-carrier protein] => Acetoacetyl-[acp]. Acetyl-[acyl-carrier protein] + Malonyl-[acyl-carrier protein] <=> Acetoacetyl-[acp] + CO2 + Acyl-carrier protein (R04355, EC 2.3.1.179). Catalysed by 3-oxoacyl-[acyl-carrier-protein] synthase II: fabF (K6V30_05415).
2) Acetoacetyl-[acp] <=> (3R)-3-Hydroxybutanoyl-[acyl-carrier protein]. (3R)-3-Hydroxybutanoyl-[acyl-carrier protein] + NADP+ <=> Acetoacetyl-[acp] + NADPH + H+ (R04533, EC 1.1.1.100). Catalysed by 3-oxoacyl-[acyl-carrier protein] reductase: fabG (K6V30_07350).
3) (3R)-3-Hydroxybutanoyl-[acyl-carrier protein] <=> But-2-enoyl-[acyl-carrier protein]. (3R)-3-Hydroxybutanoyl-[acyl-carrier protein] <=> But-2-enoyl-[acyl-carrier protein] + H2O (R04428, EC 4.2.1.59). Catalysed by UDP-3-O-[3-hydroxymyristoyl] N-acetylglucosamine deacetylase / 3-hydroxyacyl-[acyl-carrier-protein] dehydratase: K6V30_09595.
4) But-2-enoyl-[acyl-carrier protein] <=> Butyryl-[acp]. Butyryl-[acp] + NAD+ <=> But-2-enoyl-[acyl-carrier protein] + NADH + H+ (R04429, EC 1.3.1.9). Catalysed by enoyl-[acyl-carrier protein] reductase I: K6V30_09500; enoyl-[acyl-carrier protein] reductase II: K6V30_21295. Alternatively: Butyryl-[acp] + NADP+ <=> But-2-enoyl-[acyl-carrier protein] + NADPH + H+ (R04430, EC 1.3.1.10). Catalysed by enoyl-[acyl-carrier protein] reductase I: K6V30_09500.
5) Butyryl-[acp] + Malonyl-[acyl-carrier protein] => 3-Oxohexanoyl-[acp]. Butyryl-[acp] + Malonyl-[acyl-carrier protein] <=> 3-Oxohexanoyl-[acp] + CO2 + Acyl-carrier protein (R04952, EC 2.3.1.179). Catalysed by 3-oxoacyl-[acyl-carrier-protein] synthase II: fabF.
6) 3-Oxohexanoyl-[acp] <=> (3R)-3-Hydroxyhexanoyl-[acyl-carrier protein]. (3R)-3-Hydroxyhexanoyl-[acyl-carrier protein] + NADP+ <=> 3-Oxohexanoyl-[acp] + NADPH + H+ (R04953, EC 1.1.1.100). Catalysed by 3-oxoacyl-[acyl-carrier protein] reductase: fabG.
7) (3R)-3-Hydroxyhexanoyl-[acyl-carrier protein] <=> trans-Hex-2-enoyl-[acp]. (3R)-3-Hydroxyhexanoyl-[acyl-carrier protein] <=> trans-Hex-2-enoyl-[acp] + H2O (R04954, EC 4.2.1.59). Catalysed by UDP-3-O-[3-hydroxymyristoyl] N-acetylglucosamine deacetylase / 3-hydroxyacyl-[acyl-carrier-protein] dehydratase: K6V30_09595.
8) trans-Hex-2-enoyl-[acp] <=> Hexanoyl-[acp]. Hexanoyl-[acp] + NAD+ <=> trans-Hex-2-enoyl-[acp] + NADH + H+ (R04955, EC 1.3.1.9). Catalysed by enoyl-[acyl-carrier protein] reductase I: K6V30_09500; enoyl-[acyl-carrier protein] reductase II: K6V30_21295. Alternatively: Hexanoyl-[acp] + NADP+ <=> trans-Hex-2-enoyl-[acp] + NADPH + H+ (R04956, EC 1.3.1.10). Catalysed by enoyl-[acyl-carrier protein] reductase I: K6V30_09500.
9) Hexanoyl-[acp] + Malonyl-[acyl-carrier protein] => 3-Oxooctanoyl-[acp]. Hexanoyl-[acp] + Malonyl-[acyl-carrier protein] <=> 3-Oxooctanoyl-[acp] + CO2 + Acyl-carrier protein (R04957, EC 2.3.1.179). Catalysed by 3-oxoacyl-[acyl-carrier-protein] synthase II: fabF.
10) 3-Oxooctanoyl-[acp] <=> (3R)-3-Hydroxyoctanoyl-[acyl-carrier protein]. (3R)-3-Hydroxyoctanoyl-[acyl-carrier protein] + NADP+ <=> 3-Oxooctanoyl-[acp] + NADPH + H+ (R04536, EC 1.1.1.100). Catalysed by 3-oxoacyl-[acyl-carrier protein] reductase: fabG.
11) (3R)-3-Hydroxyoctanoyl-[acyl-carrier protein] <=> trans-Oct-2-enoyl-[acp]. (3R)-3-Hydroxyoctanoyl-[acyl-carrier protein] <=> trans-Oct-2-enoyl-[acp] + H2O (R04537, EC 4.2.1.59). Catalysed by UDP-3-O-[3-hydroxymyristoyl] N-acetylglucosamine deacetylase / 3-hydroxyacyl-[acyl-carrier-protein] dehydratase: K6V30_09595.
12) trans-Oct-2-enoyl-[acp] <=> Octanoyl-[acp]. Octanoyl-[acp] + NAD+ <=> trans-Oct-2-enoyl-[acp] + NADH + H+ (R04958, EC 1.3.1.9). Catalysed by enoyl-[acyl-carrier protein] reductase I: K6V30_09500; enoyl-[acyl-carrier protein] reductase II: K6V30_21295. Alternatively: Octanoyl-[acp] + NADP+ <=> trans-Oct-2-enoyl-[acp] + NADPH + H+ (R04959, EC 1.3.1.10). Catalysed by enoyl-[acyl-carrier protein] reductase I: K6V30_09500.
13) Octanoyl-[acp] + Malonyl-[acyl-carrier protein] => 3-Oxodecanoyl-[acp]. Octanoyl-[acp] + Malonyl-[acyl-carrier protein] <=> 3-Oxodecanoyl-[acp] + CO2 + Acyl-carrier protein (R04960, EC 2.3.1.179). Catalysed by 3-oxoacyl-[acyl-carrier-protein] synthase II: fabF.
14) 3-Oxodecanoyl-[acp] <=> (3R)-3-Hydroxydecanoyl-[acyl-carrier protein]. (3R)-3-Hydroxydecanoyl-[acyl-carrier protein] + NADP+ <=> 3-Oxodecanoyl-[acp] + NADPH (R04534, EC 1.1.1.100). Catalysed by 3-oxoacyl-[acyl-carrier protein] reductase: fabG.
15) (3R)-3-Hydroxydecanoyl-[acyl-carrier protein] <=> trans-Dec-2-enoyl-[acp]. (3R)-3-Hydroxydecanoyl-[acyl-carrier protein] <=> trans-Dec-2-enoyl-[acp] + H2O (R04535, EC 4.2.1.59). Catalysed by UDP-3-O-[3-hydroxymyristoyl] N-acetylglucosamine deacetylase / 3-hydroxyacyl-[acyl-carrier-protein] dehydratase: K6V30_09595.
16) trans-Dec-2-enoyl-[acp] <=> Decanoyl-[acp]. Decanoyl-[acp] + NAD+ <=> trans-Dec-2-enoyl-[acp] + NADH + H+ (R04961, EC 1.3.1.9). Catalysed by enoyl-[acyl-carrier protein] reductase I: K6V30_09500; enoyl-[acyl-carrier protein] reductase II: K6V30_21295. Alternatively: Decanoyl-[acp] + NADP+ <=> trans-Dec-2-enoyl-[acp] + NADPH + H+ (R04962, EC 1.3.1.10). Catalysed by enoyl-[acyl-carrier protein] reductase I: K6V30_09500.
17) Decanoyl-[acp] + Malonyl-[acyl-carrier protein] => 3-Oxododecanoyl-[acp]. Decanoyl-[acp] + Malonyl-[acyl-carrier protein] <=> 3-Oxododecanoyl-[acp] + CO2 + Acyl-carrier protein (R04963, EC 2.3.1.179). Catalysed by 3-oxoacyl-[acyl-carrier-protein] synthase II: fabF.
18) 3-Oxododecanoyl-[acp] <=> (3R)-3-Hydroxydodecanoyl-[acyl-carrier protein]. (3R)-3-Hydroxydodecanoyl-[acyl-carrier protein] + NADP+ <=> 3-Oxododecanoyl-[acp] + NADPH + H+ (R04964, EC 1.1.1.100). Catalysed by 3-oxoacyl-[acyl-carrier protein] reductase: fabG.
19) (3R)-3-Hydroxydodecanoyl-[acyl-carrier protein] <=> trans-Dodec-2-enoyl-[acp]. (3R)-3-Hydroxydodecanoyl-[acyl-carrier protein] <=> trans-Dodec-2-enoyl-[acp] + H2O (R04965, EC 4.2.1.59). Catalysed by UDP-3-O-[3-hydroxymyristoyl] N-acetylglucosamine deacetylase / 3-hydroxyacyl-[acyl-carrier-protein] dehydratase: K6V30_09595.
20) trans-Dodec-2-enoyl-[acp] <=> Dodecanoyl-[acyl-carrier protein]. Dodecanoyl-[acyl-carrier protein] + NAD+ <=> trans-Dodec-2-enoyl-[acp] + NADH + H+ (R04724, EC 1.3.1.9). Catalysed by enoyl-[acyl-carrier protein] reductase I: K6V30_09500; enoyl-[acyl-carrier protein] reductase II: K6V30_21295. Alternatively: Dodecanoyl-[acyl-carrier protein] + NADP+ <=> trans-Dodec-2-enoyl-[acp] + NADPH + H+ (R04725, EC 1.3.1.10). Catalysed by enoyl-[acyl-carrier protein] reductase I: K6V30_09500.
21) Dodecanoyl-[acyl-carrier protein] + Malonyl-[acyl-carrier protein] => 3-Oxotetradecanoyl-[acp]. Dodecanoyl-[acyl-carrier protein] + Malonyl-[acyl-carrier protein] <=> 3-Oxotetradecanoyl-[acp] + CO2 + Acyl-carrier protein (R04726, EC 2.3.1.179). Catalysed by 3-oxoacyl-[acyl-carrier-protein] synthase II: fabF.
22) 3-Oxotetradecanoyl-[acp] <=> (3R)-3-Hydroxytetradecanoyl-[acyl-carrier protein]. (3R)-3-Hydroxytetradecanoyl-[acyl-carrier protein] + NADP+ <=> 3-Oxotetradecanoyl-[acp] + NADPH + H+ (R04566, EC 1.1.1.100). Catalysed by 3-oxoacyl-[acyl-carrier protein] reductase: fabG.
23) (3R)-3-Hydroxytetradecanoyl-[acyl-carrier protein] <=> trans-Tetradec-2-enoyl-[acp]. (3R)-3-Hydroxytetradecanoyl-[acyl-carrier protein] <=> trans-Tetradec-2-enoyl-[acp] + H2O (R04568, EC 4.2.1.59). Catalysed by UDP-3-O-[3-hydroxymyristoyl] N-acetylglucosamine deacetylase / 3-hydroxyacyl-[acyl-carrier-protein] dehydratase: K6V30_09595.
24) trans-Tetradec-2-enoyl-[acp] <=> Tetradecanoyl-[acp]. Tetradecanoyl-[acp] + NAD+ <=> trans-Tetradec-2-enoyl-[acp] + NADH + H+ (R04966, EC 1.3.1.9). Catalysed by enoyl-[acyl-carrier protein] reductase I: K6V30_09500; enoyl-[acyl-carrier protein] reductase II: K6V30_21295. Alternatively: Tetradecanoyl-[acp] + NADP+ <=> trans-Tetradec-2-enoyl-[acp] + NADPH + H+ (R04967, EC 1.3.1.10). Catalysed by enoyl-[acyl-carrier protein] reductase I: K6V30_09500.
25) Tetradecanoyl-[acp] + Malonyl-[acyl-carrier protein] => 3-Oxohexadecanoyl-[acp]. Tetradecanoyl-[acp] + Malonyl-[acyl-carrier protein] <=> 3-Oxohexadecanoyl-[acp] + CO2 + Acyl-carrier protein (R04968, EC 2.3.1.179). Catalysed by 3-oxoacyl-[acyl-carrier-protein] synthase II: fabF.
26) 3-Oxohexadecanoyl-[acp] <=> (3R)-3-Hydroxypalmitoyl-[acyl-carrier protein]. (3R)-3-Hydroxypalmitoyl-[acyl-carrier protein] + NADP+ <=> 3-Oxohexadecanoyl-[acp] + NADPH + H+ (R04543, EC 1.1.1.100). Catalysed by 3-oxoacyl-[acyl-carrier protein] reductase: fabG.
27) (3R)-3-Hydroxypalmitoyl-[acyl-carrier protein] <=> trans-Hexadec-2-enoyl-[acp]. (3R)-3-Hydroxypalmitoyl-[acyl-carrier protein] <=> trans-Hexadec-2-enoyl-[acp] + H2O (R04544, EC 4.2.1.59). Catalysed by UDP-3-O-[3-hydroxymyristoyl] N-acetylglucosamine deacetylase / 3-hydroxyacyl-[acyl-carrier-protein] dehydratase: K6V30_09595.
28) trans-Hexadec-2-enoyl-[acp] <=> Hexadecanoyl-[acp]. Hexadecanoyl-[acp] + NAD+ <=> trans-Hexadec-2-enoyl-[acp] + NADH + H+ (R04969, EC 1.3.1.9). Catalysed by enoyl-[acyl-carrier protein] reductase I: K6V30_09500; enoyl-[acyl-carrier protein] reductase II: K6V30_21295. Alternatively: Hexadecanoyl-[acp] + NADP+ <=> trans-Hexadec-2-enoyl-[acp] + NADPH + H+ (R04970, EC 1.3.1.10). Catalysed by enoyl-[acyl-carrier protein] reductase I: K6V30_09500.

Fatty acid biosynthesis, initiation (module M00082, partly present)
1) Acetyl-CoA <=> Malonyl-CoA. ATP + Acetyl-CoA + HCO3- <=> ADP + Orthophosphate + Malonyl-CoA (R00742, EC 6.4.1.2). Catalysed by acetyl-CoA carboxylase, biotin carboxylase subunit: accC (K6V30_20505), accC (K6V30_23825).
2) Malonyl-CoA => Malonyl-[acyl-carrier protein]. Malonyl-CoA + Acyl-carrier protein <=> CoA + Malonyl-[acyl-carrier protein] (R01626, EC 2.3.1.39). Catalysed by [acyl-carrier-protein] S-malonyltransferase: fabD (K6V30_16965).
3) From the substrate of step 1: Acetyl-CoA => Acetyl-[acyl-carrier protein]. Reaction R01624.
4) Acetyl-[acyl-carrier protein] + Malonyl-[acyl-carrier protein] => Acetoacetyl-[acp]. Reaction R04355 (fabF), as in step 1 of module M00083.
* Alternative to steps 3-4: Acetyl-CoA + Malonyl-[acyl-carrier protein] => Acetoacetyl-[acp]. Acetyl-CoA + Malonyl-[acyl-carrier protein] <=> Acetoacetyl-[acp] + CoA + CO2 (R10707, EC 2.3.1.180). Catalysed by 3-oxoacyl-[acyl-carrier-protein] synthase III: K6V30_07615, K6V30_13370, K6V30_23565.

Further reactions
* Hexadecanoic acid => Palmitoyl-CoA. ATP + Hexadecanoic acid + CoA <=> AMP + Palmitoyl-CoA + Diphosphate (R01280, EC 6.2.1.3). Catalysed by long-chain-fatty-acid---CoA ligase: K6V30_00495, K6V30_06220, K6V30_15440, K6V30_18095.
* Acyl-[acyl-carrier protein] + Malonyl-[acyl-carrier protein] => 3-Oxoacyl-[acyl-carrier protein]. Acyl-[acyl-carrier protein] + Malonyl-[acyl-carrier protein] <=> 3-Oxoacyl-[acyl-carrier protein] + CO2 + Acyl-carrier protein (R02768, EC 2.3.1.179). Catalysed by 3-oxoacyl-[acyl-carrier-protein] synthase II: fabF.
* 3-Oxoacyl-[acyl-carrier protein] <=> (3R)-3-Hydroxyacyl-[acyl-carrier protein]. (3R)-3-Hydroxyacyl-[acyl-carrier protein] + NADP+ <=> 3-Oxoacyl-[acyl-carrier protein] + NADPH + H+ (R02767, EC 1.1.1.100). Catalysed by 3-oxoacyl-[acyl-carrier protein] reductase: fabG.
* (3R)-3-Hydroxyacyl-[acyl-carrier protein] <=> trans-2,3-Dehydroacyl-[acyl-carrier protein]. (3R)-3-Hydroxyacyl-[acyl-carrier protein] <=> trans-2,3-Dehydroacyl-[acyl-carrier protein] + H2O (R10208, EC 4.2.1.59). Catalysed by UDP-3-O-[3-hydroxymyristoyl] N-acetylglucosamine deacetylase / 3-hydroxyacyl-[acyl-carrier-protein] dehydratase: K6V30_09595.
* trans-2,3-Dehydroacyl-[acyl-carrier protein] <=> Acyl-[acyl-carrier protein]. Acyl-[acyl-carrier protein] + NAD+ <=> trans-2,3-Dehydroacyl-[acyl-carrier protein] + NADH + H+ (R01403, EC 1.3.1.9). Catalysed by enoyl-[acyl-carrier protein] reductase I: K6V30_09500; enoyl-[acyl-carrier protein] reductase II: K6V30_21295.
* trans-2,3-Dehydroacyl-[acyl-carrier protein] <=> Acyl-[acyl-carrier protein]. Acyl-[acyl-carrier protein] + NADP+ <=> trans-2,3-Dehydroacyl-[acyl-carrier protein] + NADPH + H+ (R01404, EC 1.3.1.10). Catalysed by enoyl-[acyl-carrier protein] reductase I: K6V30_09500.
* Hexadecanoyl-[acp] + Malonyl-[acyl-carrier protein] => 3-Oxostearoyl-[acp]. Hexadecanoyl-[acp] + Malonyl-[acyl-carrier protein] <=> 3-Oxostearoyl-[acp] + Acyl-carrier protein + CO2 (R07762, EC 2.3.1.179). Catalysed by 3-oxoacyl-[acyl-carrier-protein] synthase II: fabF.
* 3-Oxostearoyl-[acp] <=> (3R)-3-Hydroxyoctadecanoyl-[acyl-carrier protein]. 3-Oxostearoyl-[acp] + NADPH + H+ <=> (3R)-3-Hydroxyoctadecanoyl-[acyl-carrier protein] + NADP+ (R07763, EC 1.1.1.100). Catalysed by 3-oxoacyl-[acyl-carrier protein] reductase: fabG.
* (2E)-Octadecenoyl-[acp] <=> Octadecanoyl-[acyl-carrier protein]. (2E)-Octadecenoyl-[acp] + NADH + H+ <=> Octadecanoyl-[acyl-carrier protein] + NAD+ (R07765, EC 1.3.1.9). Catalysed by enoyl-[acyl-carrier protein] reductase I: K6V30_09500; enoyl-[acyl-carrier protein] reductase II: K6V30_21295.
* Long-chain fatty acid => Long-chain acyl-CoA. ATP + Long-chain fatty acid + CoA <=> AMP + Diphosphate + Long-chain acyl-CoA (R00390, EC 6.2.1.3). Catalysed by long-chain-fatty-acid---CoA ligase: K6V30_00495, K6V30_06220, K6V30_15440, K6V30_18095.

Modules complete in this genome
* beta-Oxidation, acyl-CoA synthesis (M00086)
* Fatty acid biosynthesis, elongation (M00083)
